MapMan bin: Multi-process regulation > SnRK1-kinase regulatory system > SnRK1-activating protein kinase (GRIK)
Species: Coffea canephora
Database: MapMan bin assignment (PLAZA 5.0)
Identifier: 27.3.2
Parent bin: Multi-process regulation > SnRK1-kinase regulatory system

Genes assigned to this bin (1):
- Cc01_g11240
